Organism: Moraxella caprae. Proteins placed by automatic annotation (unreviewed entries).

Sub-pathway: malonyl-CoA from acetyl-CoA
Step 1 of 1: biotin carboxylase (EC 6.3.4.14). Genes: accC_1 (NCTC12877_01560, A0A378QZR0), accC_2 (NCTC12877_01898, A0A378R2R7)
  N(6)-biotinyl-L-lysyl-[protein] + hydrogencarbonate + ATP = N(6)-carboxybiotinyl-L-lysyl-[protein] + ADP + phosphate + H(+) [RHEA:13501]
Step 1 of 1: acetyl-CoA carboxytransferase (EC 2.1.3.15). Genes: accA (NCTC12877_00817, A0A378QYJ0), accD (NCTC12877_01118, A0A378R098)
  N(6)-carboxybiotinyl-L-lysyl-[protein] + acetyl-CoA = N(6)-biotinyl-L-lysyl-[protein] + malonyl-CoA [RHEA:54728]

Pathway: malonyl-CoA biosynthesis (lipid metabolism) in Moraxella caprae.
